Organism: Eucalyptus grandis
Source: MapMan bin assignment (PLAZA 5.0)

Genes assigned to this bin (1):
- LOC104450726 (ubiquitin-conjugating enzyme E2 32)

MapMan bin: Protein homeostasis > ubiquitin-proteasome system > N-degron pathways > Ac/N-degron pathway > Doa10 E3 ubiquitin ligase complex > E2 ubiquitin-conjugating component Ubc32
Identifier: 19.2.1.1.1.2
Parent bin: Protein homeostasis > ubiquitin-proteasome system > N-degron pathways > Ac/N-degron pathway > Doa10 E3 ubiquitin ligase complex
